# RNA processing > mRNA sequestration > mRNA-binding regulatory factor (UBP1)

Organism: Setaria viridis
Source: MapMan bin assignment (PLAZA 5.0)

Genes assigned to this bin (2):
- LOC117833483 (oligouridylate-binding protein 1B)
- LOC117860450 (RNA-binding protein 208)

Identifier: 16.8.3
Parent bin: RNA processing > mRNA sequestration
